EMBL GEMs Chitinophaga filiformis DSM 527: Valine, leucine, and isoleucine metabolism
Organism: Chitinophaga filiformis DSM 527
19 reactions and 17 genes.
The model file names no subsystems; reactions are grouped by the subsystem or pathway that their identifiers have in BiGG, VMH, KEGG or MetaCyc, so a group may be only a fragment of its pathway.

1. 3-hydroxyisobutyryl-CoA hydrolase (3HBCOAHL), EC 3.1.2.4
   H2O + (S)-3-Hydroxyisobutyryl-CoA → CoA + H+ + 3-Hydroxy-2-methylpropanoate  (cytosol)

2. 3-hydroxyisobutyrate dehydrogenase (HIBDkt), EC 1.1.1.35
   NAD+ + 3-Hydroxy-2-methylpropanoate → H+ + NADH + (S)-Methylmalonate semialdehyde  (cytosol)

3. Acetolactate synthase (ACLS), EC 2.2.1.6
   H+ + 2 Pyruvate → (S)-2-Acetolactate + CO2  (cytosol)
   Genes: (WP_089832272.1 and WP_089832275.1) or (WP_089832275.1 and WP_089833630.1) or (WP_089832275.1 and WP_089834247.1)

4. Ketol-acid reductoisomerase (2,3-dihydroxy-3-methylbutanoate) (KARA1), EC 1.1.1.86
   (R)-2,3-Dihydroxy-3-methylbutanoate + NADP+ ⇌ (S)-2-Acetolactate + H+ + NADPH  (cytosol)

5. Acyl CoA dehydrogenase  isobutyryl CoA (ACOADH2), EC 1.3.99.2
   O2 + 2 Isobutyryl-CoA → 2 H2O + 2 2-Methylprop-2-enoyl-CoA  (cytosol)
   Genes: WP_089834311.1 or WP_089834544.1

6. Dihydroxy-acid dehydratase (2,3-dihydroxy-3-methylbutanoate) (DHAD1), EC 4.2.1.9
   (R)-2,3-Dihydroxy-3-methylbutanoate → 3-Methyl-2-oxobutanoate + H2O  (cytosol)
   Genes: WP_089832269.1 or WP_089834574.1

7. 2-isopropylmalate synthase (IPPS), EC 2.3.3.13
   3-Methyl-2-oxobutanoate + Acetyl-CoA + H2O → 3-Carboxy-3-hydroxy-4-methylpentanoate + CoA + H+  (cytosol)
   Genes: WP_089832399.1

8. 2-isopropylmalate hydratase (IPPMIb), EC 4.2.1.33
   2-Isopropylmaleate + H2O ⇌ 3-Carboxy-3-hydroxy-4-methylpentanoate  (cytosol)
   Genes: WP_089832391.1 or (WP_089832391.1 and WP_089832395.1)

9. Valine transaminase (VALTA), EC 2.6.1.6
   2-Oxoglutarate + L-Valine ⇌ 3-Methyl-2-oxobutanoate + L-Glutamate  (cytosol)
   Genes: WP_089828270.1 or WP_089832267.1 or WP_089835444.1

10. Isoleucine transaminase (ILETA), EC 2.6.1.42
   2-Oxoglutarate + L-Isoleucine ⇌ (S)-3-Methyl-2-oxopentanoate + L-Glutamate  (cytosol)
   Genes: WP_089828270.1 or WP_089832267.1 or WP_089835444.1

11. Leucine transaminase (LEUTA), EC 2.6.1.67
   2-Oxoglutarate + L-Leucine ⇌ 4-Methyl-2-oxopentanoate + L-Glutamate  (cytosol)
   Genes: WP_089828270.1 or WP_089835444.1

12. Leucine transaminase (irreversible) (LEUTAi), EC 2.6.1.67
   4-Methyl-2-oxopentanoate + L-Glutamate → 2-Oxoglutarate + L-Leucine  (cytosol)
   Genes: WP_089828270.1 or WP_089832267.1

13. 3-isopropylmalate dehydrogenase (IPMD), EC 1.1.1.85
   3-Carboxy-2-hydroxy-4-methylpentanoate + NAD+ → 3-Carboxy-4-methyl-2-oxopentanoate + H+ + NADH  (cytosol)
   Genes: WP_089832397.1

14. 2-Oxo-4-methyl-3-carboxypentanoate decarboxylation (OMCDC), EC 1.1.1.85
   3-Carboxy-4-methyl-2-oxopentanoate + H+ → 4-Methyl-2-oxopentanoate + CO2  (cytosol)
   Genes: none (spontaneous)

15. 3-isopropylmalate dehydratase (IPPMIa), EC 4.2.1.33
   3-Carboxy-2-hydroxy-4-methylpentanoate ⇌ 2-Isopropylmaleate + H2O  (cytosol)
   Genes: WP_089832391.1 or (WP_089832391.1 and WP_089832395.1)

16. L-threonine deaminase (THRD_L), EC 4.3.1.19
   L-Threonine → 2-Oxobutanoate + Ammonium  (cytosol)
   Genes: WP_089832279.1 or WP_089836770.1

17. 2-aceto-2-hydroxybutanoate synthase (ACHBS), EC 2.2.1.6
   2-Oxobutanoate + H+ + Pyruvate → (S)-2-Aceto-2-hydroxybutanoate + CO2  (cytosol)
   Genes: (WP_089832272.1 and WP_089832275.1) or (WP_089832275.1 and WP_089833630.1) or (WP_089832275.1 and WP_089834247.1)

18. Ketol-acid reductoisomerase (2-Acetolactate) (KARA2), EC 1.1.1.86
   (S)-2-Aceto-2-hydroxybutanoate + H+ + NADPH ⇌ (R)-2,3-Dihydroxy-3-methylpentanoate + NADP+  (cytosol)

19. Dihydroxy-acid dehydratase (2,3-dihydroxy-3-methylpentanoate) (DHAD2), EC 4.2.1.9
   (R)-2,3-Dihydroxy-3-methylpentanoate → (S)-3-Methyl-2-oxopentanoate + H2O  (cytosol)
   Genes: WP_089832269.1 or WP_089834574.1